# Cadherin signaling - Eleginops maclovinus (Patagonian blennie)
KEGG pathway emac04519
Organism: Eleginops maclovinus (Patagonian blennie) (Eukaryotes > Animals > Fishes > other Teleostei)
The steps and any description are KEGG's general ones. This genome's genes are matched to them by orthology.

## Interactions and regulation (reference wiring, genes placed by orthology)
- The complex of wasf1 + abi2b/134867505 [ABI2] + brk1 + nckap1/nckap1l + cyfip2/cyfip1 activates arpc5b group (arpc5b, arpc4, arpc3, arpc1a, arpc1b, actr3b, actr2a, arpc2, 134882841 [ARPC4], zgc:86896, 134861033 [ACTR3], 134867034 [ACTR3], 134858457 [ACTR2], zgc:101810).
- arpc5b group activates actb1/actb2/134873842 [ACTB_G1].
- wnt16 group (wnt16, wnt4b, wnt4, wnt1, wnt3a, wnt3, wnt5a, wnt5b, wnt6b, wnt7ab, wnt7ba, wnt7aa, wnt7bb, wnt10a, wnt10b, wnt11, wnt9a, wnt9b, 134869568 [WNT2]) activates the complex of lrp5/lrp6 + fzd10 group (fzd10, fzd9b, fzd2, fzd5, fzd8a, fzd3a, fzd1, fzd4, 134865392 [FZD5_8], 134862666 [FZD3], 134867486 [FZD1_7], 134861931 [FZD6]).
- The complex of lrp5/lrp6 + fzd10 group activates 134866401 [DVL].
- 134866401 [DVL] inhibits the complex of gsk3ba + axin1 group (axin1, axin2, 134864080 [AXIN1], 134865323 [AXIN2]) + apc/apc2.
- cdh2 group (cdh2, cdh4, cdh5, cdh7a, cdh10a, cdh11, cdh13, cdh15, cdh16, cdh17, cdh26.1, cdh23, 134869998 [CDH2], 134867645 [CDH4], 134858186 [CDH20], 134867703 [CDH26], 134882662 [CDH26], 134882174 [CDH22], 134858893 [CDH1], 134876533 [CDH1]) dissociates from ctnnd1 group (ctnnd1, ctnnd2b, ctnnd2a, 134859625 [CTNND1]) and ctnnb1/134874879 [CTNNB1].
- ctnnd1 group activates vav2 group (vav2, vav3a, 134864383 [VAV], 134866606 [VAV]).
- ctnnd1 group inhibits rhoab group (rhoab, 134866513 [RHOA], 134869584 [RHOA], 134869593 [RHOA], 134882594 [RHOA]).
- vav2 group activates cdc42l group (cdc42l, 134864636 [CDC42], 134874641 [CDC42], 134882685 [CDC42]) and rac2 group (rac2, rac3b, 134870527 [RAC1], 134878163 [RAC1]).
- rhoab group activates rock1/rock2a/134876738 [ROCK2].
- rock1/rock2a/134876738 [ROCK2] indirectly activates ikbkb group (ikbkb, ikbkg, 134858473 [IKBKA], 134870895 [IKBKA]).
- ikbkb group activates nfkbiaa/nfkbiab by phosphorylation.
- nfkbiaa/nfkbiab dissociates from the complex of nfkb1 + rela.
- ctnnb1/134874879 [CTNNB1] indirectly activates ctnnb1/134874879 [CTNNB1].
- ctnnb1/134874879 [CTNNB1] dissociates from ctnna1/ctnna2.
- ctnnb1/134874879 [CTNNB1] activates the complex of lef1 group (lef1, tcf7, tcf7l2, tcf7l1b, 134876197 [TCF7], 134868341 [TCF7L1]) + crebbpa group (crebbpa, ep300a, ep300b, crebbpb).
- ctnna1/ctnna2 inhibits ikbkb group.
- gsk3ba inhibits ctnnb1/134874879 [CTNNB1] by phosphorylation.
- The complex of 134859312 [PCDHA]/134872752 [PCDHA] + 134859329 [PCDHB]/134859854 [PCDHB] inhibits ptk2bb/134860757 [PTK2B] and ptk2aa/134862465 [PTK2].
- ptk2bb/134860757 [PTK2B] inhibits rac2 group.
- ptk2bb/134860757 [PTK2B] inhibits gsk3ba by phosphorylation.
- rac2 group activates wasf1.
- axin1 group activates the complex of gsk3ba + apc/apc2 + csnk1a1.
- ppp1r1b/134870631 [PPP1R1B] inhibits ppp1cc group (ppp1cc, ppp1caa, 134870589 [PPP1C], 134875912 [PPP1C], 134876668 [PPP1C], 134881896 [PPP1C]).
- cdh2 group binds ctnnb1/134874879 [CTNNB1], jupa/134878525 [JUP] and ctnnd1 group.
- cdh2 group activates egfra/erbb2/134884092 [EGFR], fgfr1b/fgfr1a, met, flt4/kdr, igf1rb/igf1ra and pdgfra/pdgfrb/134872060 [PDGFRB].
- ctnnd1 group activates arhgap35b/arhgap35a.
- arhgap35b/arhgap35a inhibits rhoab group.
- jupa/134878525 [JUP] binds ctnna1/ctnna2.
- ctnna1/ctnna2 binds limd1a/wtip/ajuba, actb1/actb2/134873842 [ACTB_G1] and fmn1 group (fmn1, lima1a, tjp1a, tjp1b, actn4, actn1, 134881477 [FMN1], 134876658 [AF6], 134882409 [LIMA1], 134858467 [VCL], 134870634 [VCL]).
- ctnna1/ctnna2 activates the complex of wwc1 + nf2b/nf2a.
- limd1a/wtip/ajuba indirectly activates the complex of tead1a group (tead1a, tead1b, tead3a, 134859772 [TEAD], 134883463 [TEAD]) + yap1/134872070 [YAP1].
- limd1a/wtip/ajuba inhibits the complex of lats2/lats1 + mob1a/134868178 [MOB1].
- The complex of lats2/lats1 + mob1a/134868178 [MOB1] inhibits the complex of tead1a group + yap1/134872070 [YAP1] by phosphorylation.
- fmn1 group binds actb1/actb2/134873842 [ACTB_G1].
- ctnnb1/134874879 [CTNNB1] binds ctnna1/ctnna2.
- wwc1 activates the complex of lats2/lats1 + mob1a/134868178 [MOB1].
- nf2b/nf2a activates the complex of sav1 + stk3.
- The complex of sav1 + stk3 activates lats2/lats1 by phosphorylation.
- pcdh20l group (pcdh20l, pcdh11, pcdh20, pcdh7a, pcdh1a, pcdh7b, 134859579 [PCDHD1], 134863879 [PCDHD1]) inhibits ppp1cc group and ctnnb1/134874879 [CTNNB1].
- pcdh19 group (pcdh19, pcdh18b, pcdh10b, pcdh12, pcdh17, pcdh10a, pcdh18a, pcdh8.2, pcdh8.1, si:ch73-233f7.1, 134866346 [PCDH12_17_18], 134867463 [PCDH12_17_18], 134872232 [PCDH12_17_18]) indirectly activates the complex of gsk3ba + apc/apc2 + csnk1a1.
- pcdh19 group activates taok3b group (taok3b, taok2b, taok3a, taok2a, taok1a, 134870522 [TAO]).
- pcdh19 group binds cdh2/cdh11/134869998 [CDH2].
- mapk14a group (mapk14a, mapk13, mapk12a, mapk11, mapk12b, mapk14b, zgc:171775) activates the complex of cdh2/134869998 [CDH2] + pcdh19 group + taok3b group.
- egfra/erbb2/134884092 [EGFR] indirectly activates rras2 group (rras2, rras, mrasa, hrasb, kras, zgc:55558).
- rras2 group activates raf1a.
- raf1a activates map2k1/map2k2b/map2k2a by phosphorylation.
- map2k1/map2k2b/map2k2a activates mapk1/mapk3 by phosphorylation.
- pcdh19 group binds cdh2/134869998 [CDH2] and the complex of wasf1 + abi2b/134867505 [ABI2] + brk1 + nckap1/nckap1l + cyfip2/cyfip1.
- The complex of wasf1 + abi2b/134867505 [ABI2] + brk1 + nckap1/nckap1l + cyfip2/cyfip1 activates arpc5b group.
- actb1/actb2/134873842 [ACTB_G1] indirectly activates cdh2/134869998 [CDH2] and gabra4 group (gabra4, gabra6a, gabra5, gabra6b, gabra1, gabra3, gabra2a, gabrb2a, gabrb3, gabrb1, gabrd, gabrg2, gabrg1, gabrzb, gabrp, gabrb4, 134860240 [GABRA], 134860788 [GABRA], 134860787 [GABRB], 134872290 [GABRB], 134860789 [GABRG], 134869035 [GABRG]).
- pcdh19 group binds gabra4 group.
- erbin inhibits shoc2.
- shoc2 activates rras2 group.
- pkp1a/pkp1b inhibits the complex of ywhag1 group (ywhag1, ywhag2, 134862071 [YWHAB_Q_Z], 134863522 [YWHAB_Q_Z], 134875118 [YWHAB_Q_Z], 134881235 [YWHAB_Q_Z], 134871785 [YWHAE], 134880297 [YWHAE]) + yap1/134872070 [YAP1].
- pkp2 indirectly activates yap1/134872070 [YAP1].
- pcdh15b/134859160 [PCDH15] binds cdh23.
- cdh23 binds ush1c/ush1ga/134870762 [USH1G].
- ush1c/ush1ga/134870762 [USH1G] binds myo1eb group (myo1eb, myo1ea, myo1b, myo1hb, myo1f, myo1d, myo1ca, myo1ha, myo1g, myo7aa, 134879981 [MYO1], 134872185 [MYO7A]).
- cdh23 binds pcdh15b/134859160 [PCDH15].
- pcdh15b/134859160 [PCDH15] binds the complex of lhfpl4b group (lhfpl4b, lhfpl2a, lhfpl5b, lhfpl3, lhfpl5a, lhfpl4a, 134867308 [LHFPL], 134873532 [LHFPL], 134879684 [LHFPL], 134879800 [LHFPL]) + tmie + tmc4 group (tmc4, tmc8, tmc6b, tmc5, tmc2a, tmc1, tmc2b, tmc6a, 134863401 [TMC]) + cib2/134863652 [CIB2].
- wnt16 group activates the complex of lrp5/lrp6 + fzd10 group.
- The complex of lrp5/lrp6 + fzd10 group indirectly activates ctnnb1/134874879 [CTNNB1].
- ctnnb1/134874879 [CTNNB1] activates the complex of lef1 group + crebbpa group.
- The complex of 134869103 [DSG2]/134869734 [DSG2] + dsc2l binds the complex of pkp3b group (pkp3b, pkp3a, pkp1a, pkp1b, pkp2) + 134865925 [DSP] + jupa/134878525 [JUP].
- The complex of 134869103 [DSG2]/134869734 [DSG2] + dsc2l indirectly activates gja1b and scn3b group (scn3b, scn1ba, scn1bb, scn2b, scn4bb, si:ch211-225p5.8, 134880597 [SCN4B]).
- The complex of pkp3b group + 134865925 [DSP] + jupa/134878525 [JUP] binds krt15 group (krt15, krt94, krt98, krt18a.1, krt1-c5, krt8, krt5, desmb, 134860747 [KRT1], 134865021 [KRT1], 134865108 [KRT1], si:ch211-243g18.2, 134870590 [KRT1], 134877861 [KRT1], 134877862 [KRT1], 134877863 [KRT1], 134877864 [KRT1], 134877869 [KRT1], 134877875 [KRT1], 134877988 [KRT1], 134877989 [KRT1], 134882798 [KRT1], 134860751 [KRT2], 134867943 [KRT2], si:dkey-222f2.1, 134882795 [KRT2], 134882796 [KRT2], 134882807 [KRT2], 134867174 [DES], 134866505 [VIM], 134883003 [VIM]).
- jupa/134878525 [JUP] inhibits ctnnb1/134874879 [CTNNB1].
- dchs2/dchs1b/dchs1a binds fat4.
- fat4 binds amotl2a/134866124 [AMOTL], the complex of si:dkey-92j12.5/134876045 [MPDZ] + pals1b/pals1a and rerea/rereb.
- celsr3/celsr2/celsr1a binds the complex of celsr3/celsr2/celsr1a + 134867546 [VANGL].
- fat2 group (fat2, fat1a, fat3a, 134872205 [FAT1_3]) binds rerea/rereb, abi2b group (abi2b, nckap1, nckap1l, cyfip2, cyfip1, brk1, wasf1, 134867505 [ABI2]) and evlb group (evlb, evla, enah, vaspb, 134871797 [VASP]).
- 134867546 [VANGL] activates prickle3 group (prickle3, prickle1a, prickle2b, 134866595 [PRICKLE], 134879396 [PRICKLE]).
- wnt5a/wnt5b/wnt11 activates the complex of celsr3/celsr2/celsr1a + fzd10 group.
- The complex of celsr3/celsr2/celsr1a + fzd10 group activates the complex of 134866401 [DVL] + ankrd6b/ankrd6a.
- The complex of 134866401 [DVL] + ankrd6b/ankrd6a activates daam2/134876775 [DAAM]/134881573 [DAAM].
- The complex of 134866401 [DVL] + ankrd6b/ankrd6a indirectly activates rac2 group.
- daam2/134876775 [DAAM]/134881573 [DAAM] dissociates from rhoab group.
- rhoab group indirectly activates mapk8a group (mapk8a, mapk9, mapk10, mapk8b).
- rac2 group indirectly activates mapk8a group.

## Genes
- 134869568: protein Wnt-2b-A [K00182]
- wnt3a (134866153): wingless-type MMTV integration site family, member 3 [K00312]
- wnt3 (134870807): wingless-type MMTV integration site family, member 3 [K00312]
- wnt4b (134861280): wingless-type MMTV integration site family, member 4 [K00408]
- wnt4 (134883467): wingless-type MMTV integration site family, member 4 [K00408]
- wnt5a (134866724): wingless-type MMTV integration site family, member 5 [K00444]
- wnt5b (134879467): wingless-type MMTV integration site family, member 5 [K00444]
- wnt6b (134867534): wingless-type MMTV integration site family, member 6 [K00445]
- wnt7ab (134871554): wingless-type MMTV integration site family, member 7 [K00572]
- wnt7ba (134879543): wingless-type MMTV integration site family, member 7 [K00572]
- wnt7aa (134882314): wingless-type MMTV integration site family, member 7 [K00572]
- wnt7bb (134884004): wingless-type MMTV integration site family, member 7 [K00572]
- wnt9a (134866590): wingless-type MMTV integration site family, member 9 [K01064]
- wnt9b (134877844): wingless-type MMTV integration site family, member 9 [K01064]
- wnt10a (134867807): wingless-type MMTV integration site family, member 10 [K01357]
- wnt10b (134870318): wingless-type MMTV integration site family, member 10 [K01357]
- wnt11 (134871689): wingless-type MMTV integration site family, member 11 [K01384]
- wnt16 (134879404): wingless-type MMTV integration site family, member 16 [K01558]
- apc (134868320): LOW QUALITY PROTEIN: adenomatous polyposis coli protein [K02085]
- apc2 (134869656): adenomatous polyposis coli protein 2 [K02085]
- ctnnb1 (134861846): catenin beta-1 [K02105]
- 134874879: catenin beta-1-like [K02105]
- 134864080: axin 1 [K02157]
- axin1 (134878552): axin 1 [K02157]
- fzd2 (134878721): frizzled 2 [K02235]
- 134862666: frizzled 3 [K02329]
- fzd3a (134876495): frizzled 3 [K02329]
- 134866401: segment polarity protein dishevelled homolog DVL-3-like isoform X1 [K02353]
- fzd4 (134880656): frizzled 4 [K02354]
- 134865392: frizzled 5/8 [K02375]
- fzd5 (134867643): frizzled 5/8 [K02375]
- fzd8a (134883746): frizzled 5/8 [K02375]
- 134861931: frizzled 6 [K02376]
- fzd1 (134862125): frizzled 1/7 [K02432]
- 134867486: frizzled 1/7 [K02432]
- nfkb1 (134859597): LOW QUALITY PROTEIN: nuclear factor NF-kappa-B p105 subunit [K02580]
- tcf7 (134871756): transcription factor 7 isoform X1 [K02620]
- 134876197: transcription factor 7-like [K02620]
- hrasb (134876142): HRas proto-oncogene, GTPase b isoform X1 [K02833]
- fzd10 (134873312): frizzled 9/10 [K02842]
- fzd9b (134880857): frizzled 9/10 [K02842]
- lrp5 (134877741): LOW QUALITY PROTEIN: low-density lipoprotein receptor-related protein 5 [K03068]
- lrp6 (134879125): low-density lipoprotein receptor-related protein 6 [K03068]
- gsk3ba (134866892): glycogen synthase kinase-3 beta isoform X1 [K03083; EC 2.7.11.26]
- wnt1 (134868207): wingless-type MMTV integration site family, member 1 [K03209]
- egfra (134865705): epidermal growth factor receptor [K04361; EC 2.7.10.1]
- 134884092: melanoma receptor tyrosine-protein kinase-like isoform X1 [K04361; EC 2.7.10.1]
- fgfr1b (134868641): fibroblast growth factor receptor 1b isoform X1 [K04362; EC 2.7.10.1]
- fgfr1a (134873511): fibroblast growth factor receptor 1-A isoform X1 [K04362; EC 2.7.10.1]
- pdgfra (134869964): LOW QUALITY PROTEIN: platelet-derived growth factor receptor alpha [K04363; EC 2.7.10.1]
- raf1a (134865609): raf-1 proto-oncogene, serine/threonine kinase a isoform X1 [K04366; EC 2.7.11.1]
- map2k1 (134879440): dual specificity mitogen-activated protein kinase kinase 1 [K04368; EC 2.7.12.2]
- map2k2b (134866187): dual specificity mitogen-activated protein kinase kinase 2b [K04369; EC 2.7.12.2]
- map2k2a (134869745): dual specificity mitogen-activated protein kinase kinase 2a [K04369; EC 2.7.12.2]
- mapk1 (134873272): mitogen-activated protein kinase 1 [K04371; EC 2.7.11.24]
- mapk3 (134877926): mitogen-activated protein kinase 3 [K04371; EC 2.7.11.24]
- 134865323: axin-2-like isoform X1 [K04385]
- axin2 (134877833): axin-2 [K04385]
- 134870527: ras-related C3 botulinum toxin substrate 1 [K04392]
- 134878163: ras-related C3 botulinum toxin substrate 1-like [K04392]
- cdc42l (134861301): cell division cycle 42, like [K04393]
- 134864636: cell division control protein 42 homolog isoform X1 [K04393]
- 134874641: cell division control protein 42 homolog [K04393]
- 134882685: LOW QUALITY PROTEIN: cell division control protein 42 homolog [K04393]
- stk3 (134874710): serine/threonine kinase 3 [K04412]
- taok3b (134868112): serine\/threonine-protein kinase TAO3 [K04429; EC 2.7.11.1]
- 134870522: serine\/threonine-protein kinase TAO1-like [K04429; EC 2.7.11.1]
- taok2b (134870999): serine\/threonine-protein kinase TAO2 isoform X1 [K04429; EC 2.7.11.1]
- taok3a (134873575): serine\/threonine-protein kinase TAO3 [K04429; EC 2.7.11.1]
- taok2a (134877826): LOW QUALITY PROTEIN: serine\/threonine-protein kinase TAO2 [K04429; EC 2.7.11.1]
- taok1a (134879958): serine\/threonine-protein kinase TAO1 [K04429; EC 2.7.11.1]
- mapk8a (134859047): mitogen-activated protein kinase 8 isoform X1 [K04440; EC 2.7.11.24]
- mapk9 (134859865): mitogen-activated protein kinase 9 isoform X1 [K04440; EC 2.7.11.24]
- mapk10 (134868533): mitogen-activated protein kinase 10 isoform X1 [K04440; EC 2.7.11.24]
- mapk8b (134870548): mitogen-activated protein kinase 8 isoform X1 [K04440; EC 2.7.11.24]
- mapk14a (134865324): mitogen-activated protein kinase 14A isoform X1 [K04441; EC 2.7.11.24]
- mapk13 (134866220): mitogen-activated protein kinase 13 [K04441; EC 2.7.11.24]
- zgc:171775 (134869950): STKc_p38 domain-containing protein isoform X1 [K04441; EC 2.7.11.24]
- mapk12a (134875755): mitogen-activated protein kinase 12 [K04441; EC 2.7.11.24]
- mapk11 (134879050): mitogen-activated protein kinase 11 [K04441; EC 2.7.11.24]
- mapk12b (134879385): mitogen-activated protein kinase 12b [K04441; EC 2.7.11.24]
- mapk14b (134882213): mitogen-activated protein kinase 14B isoform X1 [K04441; EC 2.7.11.24]
- 134858473: inhibitor of nuclear factor kappa-B kinase subunit alpha-like isoform X1 [K04467; EC 2.7.11.10]
- 134870895: inhibitor of nuclear factor kappa-B kinase subunit alpha-like [K04467; EC 2.7.11.10]
- 134868341: LOW QUALITY PROTEIN: transcription factor 7-like 1-A [K04490]
- tcf7l1b (134874085): transcription factor 7-like 1-B isoform X1 [K04490]
- tcf7l2 (134870639): transcription factor 7-like 2 isoform X1 [K04491]
- lef1 (134864343): lymphoid enhancer-binding factor 1 isoform X1 [K04492]
- crebbpa (134864842): LOW QUALITY PROTEIN: CREB-binding protein [K04498; EC 2.3.1.48]
- ep300a (134870812): LOW QUALITY PROTEIN: histone acetyltransferase p300 [K04498; EC 2.3.1.48]
- ep300b (134877631): histone acetyltransferase p300 isoform X1 [K04498; EC 2.3.1.48]
- crebbpb (134878039): CREB binding protein b isoform X1 [K04498; EC 2.3.1.48]
- psen1 (134881523): presenilin 1 [K04505; EC 3.4.23.-]
- 134867546: vang-like protein 1 [K04510]
- 134866595: prickle [K04511]
- prickle3 (134870836): prickle [K04511]
- prickle1a (134878283): prickle [K04511]
- 134879396: prickle [K04511]
- prickle2b (134883477): prickle [K04511]
- 134876775: LOW QUALITY PROTEIN: disheveled-associated activator of morphogenesis 1-like [K04512]
- daam2 (134881422): disheveled-associated activator of morphogenesis 2 isoform X1 [K04512]
- 134881573: disheveled-associated activator of morphogenesis 1-like [K04512]
- 134866513: rho-related GTP-binding protein RhoA-C-like [K04513]
- 134869584: rho-related GTP-binding protein RhoA-D-like [K04513]
- 134869593: rho-related GTP-binding protein RhoA-C-like [K04513]
- 134882594: transforming protein RhoA [K04513]
- rhoab (134883347): rho-related GTP-binding protein RhoA-B [K04513]
- rock1 (134866068): rho-associated protein kinase 1 isoform X1 [K04514; EC 2.7.11.39]
- psen2 (134862752): presenilin 2 [K04522; EC 3.4.23.-]
- celsr1a (134879406): cadherin EGF LAG seven-pass G-type receptor 1 [K04600]
- celsr2 (134882172): cadherin EGF LAG seven-pass G-type receptor 2 [K04601]
- celsr3 (134872018): cadherin EGF LAG seven-pass G-type receptor 3 [K04602]
- nfkbiaa (134877093): nuclear factor of kappa light polypeptide gene enhancer in B-cells inhibitor, alpha a [K04734]
- nfkbiab (134881798): nuclear factor of kappa light polypeptide gene enhancer in B-cells inhibitor, alpha b [K04734]
- rela (134875789): transcription factor p65 isoform X1 [K04735]
- scn1ba (134862390): voltage-gated sodium channel type I beta [K04845]
- si:ch211-225p5.8 (134862392): voltage-gated sodium channel type I beta [K04845]
- scn1bb (134875294): voltage-gated sodium channel type I beta [K04845]
- scn2b (134880648): voltage-gated sodium channel type II beta [K04846]
- scn3b (134879765): voltage-gated sodium channel type III beta [K04847]
- scn4bb (134871604): voltage-gated sodium channel type IV beta [K04848]
- 134880597: voltage-gated sodium channel type IV beta [K04848]
- erbb2 (134870530): LOW QUALITY PROTEIN: receptor tyrosine-protein kinase erbB-2 [K05083; EC 2.7.10.1]
- igf1rb (134863593): insulin-like growth factor 1b receptor isoform X1 [K05087; EC 2.7.10.1]
- igf1ra (134876718): LOW QUALITY PROTEIN: insulin-like growth factor 1a receptor [K05087; EC 2.7.10.1]
- pdgfrb (134859941): platelet-derived growth factor receptor beta [K05089; EC 2.7.10.1]
- 134872060: platelet-derived growth factor receptor beta-like isoform X1 [K05089; EC 2.7.10.1]
- flt4 (134859362): vascular endothelial growth factor receptor 3 isoform X1 [K05097; EC 2.7.10.1]
- kdr (134870103): vascular endothelial growth factor receptor 2 isoform X1 [K05098; EC 2.7.10.1]
- met (134883948): hepatocyte growth factor receptor isoform X1 [K05099; EC 2.7.10.1]
- ryk (134869895): tyrosine-protein kinase RYK isoform X1 [K05128; EC 2.7.10.1]
- 134860240: gamma-aminobutyric acid receptor subunit alpha [K05175]
- gabra4 (134860253): gamma-aminobutyric acid receptor subunit alpha [K05175]
- gabra6a (134860287): gamma-aminobutyric acid receptor subunit alpha [K05175]
- 134860788: gamma-aminobutyric acid receptor subunit alpha [K05175]
- gabra5 (134869795): gamma-aminobutyric acid receptor subunit alpha [K05175]
- gabra6b (134872291): gamma-aminobutyric acid receptor subunit alpha [K05175]
- gabra1 (134872293): gamma-aminobutyric acid receptor subunit alpha [K05175]
- gabra3 (134872778): gamma-aminobutyric acid receptor subunit alpha [K05175]
- gabra2a (134880989): gamma-aminobutyric acid receptor subunit alpha [K05175]
- gabrb2a (134860278): gamma-aminobutyric acid receptor subunit beta [K05181]
- 134860787: gamma-aminobutyric acid receptor subunit beta [K05181]
- gabrb3 (134869794): gamma-aminobutyric acid receptor subunit beta [K05181]
- 134872290: gamma-aminobutyric acid receptor subunit beta [K05181]
- gabrb1 (134881959): gamma-aminobutyric acid receptor subunit beta [K05181]
- gabrd (134871832): gamma-aminobutyric acid receptor subunit delta [K05184]
- 134860789: gamma-aminobutyric acid receptor subunit gamma [K05186]
- 134869035: gamma-aminobutyric acid receptor subunit gamma [K05186]
- gabrg2 (134872292): gamma-aminobutyric acid receptor subunit gamma [K05186]
- gabrg1 (134881958): gamma-aminobutyric acid receptor subunit gamma [K05186]
- gabrzb (134859248): gamma-aminobutyric acid receptor subunit pi [K05189]
- gabrp (134859987): gamma-aminobutyric acid receptor subunit pi [K05189]
- gabrb4 (134872797): gamma-aminobutyric acid receptor subunit theta [K05192]
- rerea (134864882): arginine-glutamic acid dipeptide repeats protein isoform X1 [K05628]
- rereb (134882739): arginine-glutamic acid dipeptide repeats protein isoform X1 [K05628]
- 134858893: B-cadherin-like [K05689]
- 134876533: LOW QUALITY PROTEIN: B-cadherin-like [K05689]
- 134859625: catenin (cadherin-associated protein), delta 1 [K05690]
- ctnnd1 (134864491): catenin (cadherin-associated protein), delta 1 [K05690]
- ctnna1 (134859602): catenin alpha-1 [K05691]
- ctnna2 (134864044): catenin alpha-2 [K05691]
- actb1 (134864678): actin, cytoplasmic 1 [K05692]
- 134873842: actin, cytoplasmic-like [K05692]
- actb2 (134877656): actin, cytoplasmic 2 [K05692]
- actn4 (134880737): alpha-actinin-4 isoform X1 [K05699]
- actn1 (134881443): alpha-actinin-1 isoform X1 [K05699]
- 134858467: vinculin-like isoform X1 [K05700]
- 134870634: LOW QUALITY PROTEIN: vinculin-like [K05700]
- tjp1a (134862923): LOW QUALITY PROTEIN: tight junction protein ZO-1 [K05701]
- tjp1b (134876280): tight junction protein ZO-1 isoform X1 [K05701]
- 134876658: afadin [K05702]
- 134862465: focal adhesion kinase 1-like isoform X1 [K05725; EC 2.7.10.2]
- ptk2aa (134874721): protein tyrosine kinase 2aa isoform X1 [K05725; EC 2.7.10.2]
- 134864383: LOW QUALITY PROTEIN: proto-oncogene vav-like [K05730]
- 134866606: guanine nucleotide exchange factor VAV3-like isoform X1 [K05730]
- vav2 (134868277): guanine nucleotide exchange factor VAV2 isoform X1 [K05730]
- vav3a (134883915): guanine nucleotide exchange factor VAV3 [K05730]
- arhgap35b (134871749): rho GTPase-activating protein 35 [K05732]
- arhgap35a (134880144): rho GTPase-activating protein 35 [K05732]
- enah (134877123): enabled [K05746]
- cyfip2 (134859456): cytoplasmic FMR1 interacting protein [K05749]
- cyfip1 (134869501): cytoplasmic FMR1 interacting protein [K05749]
- nckap1 (134858678): NCK-associated protein 1 [K05750]
- nckap1l (134882707): NCK-associated protein 1 [K05750]
- abi2b (134860835): abl interactor 2 [K05751]
- 134867505: abl interactor 2 [K05751]
- brk1 (134882896): chromosome 3 open reading frame 10 [K05752]
- wasf1 (134876506): actin-binding protein WASF1 isoform X1 [K05753]
- arpc5b (134869529): actin-related protein 2\/3 complex subunit 5b [K05754]
- arpc4 (134882736): actin-related protein 2\/3 complex subunit 4 [K05755]
- 134882841: actin-related protein 2\/3 complex subunit 4-like [K05755]
- arpc3 (134868718): actin-related protein 2\/3 complex subunit 3 [K05756]
- arpc1a (134864757): actin-related protein 2\/3 complex subunit 1A [K05757]
- arpc1b (134864791): actin-related protein 2\/3 complex subunit 1B [K05757]
- zgc:86896 (134877576): actin-related protein 2\/3 complex subunit 1A-A [K05757]
- arpc2 (134860754): actin-related protein 2\/3 complex subunit 2 [K05758]
- 134860757: protein-tyrosine kinase 2-beta-like isoform X1 [K05871; EC 2.7.10.2]
- ptk2bb (134876646): protein tyrosine kinase 2 beta, b isoform X1 [K05871; EC 2.7.10.2]
- pals1b (134876622): MAGUK p55 subfamily member 5 [K06091]
- pals1a (134881772): MAGUK p55 subfamily member 5 [K06091]
- si:dkey-92j12.5 (134864537): multiple PDZ domain protein [K06095]
- 134876045: multiple PDZ domain protein [K06095]
- 134866124: angiomotin like [K06104]
- amotl2a (134870120): angiomotin like [K06104]
- psenen (134861570): presenilin enhancer 2 [K06170]
- ncstn (134866269): nicastrin [K06171]
- aph1b (134863702): gamma-secretase subunit APH-1 [K06172]
- 134870589: serine/threonine-protein phosphatase alpha-2 isoform-like [K06269; EC 3.1.3.16]
- ppp1cc (134873899): serine/threonine-protein phosphatase PP1-gamma catalytic subunit A isoform X1 [K06269; EC 3.1.3.16]
- 134875912: serine/threonine-protein phosphatase PP1-beta catalytic subunit [K06269; EC 3.1.3.16]
- 134876668: serine/threonine-protein phosphatase PP1-beta catalytic subunit-like [K06269; EC 3.1.3.16]
- ppp1caa (134877778): protein phosphatase 1, catalytic subunit, alpha isozyme a [K06269; EC 3.1.3.16]
- 134881896: serine/threonine-protein phosphatase PP1-beta catalytic subunit-like [K06269; EC 3.1.3.16]
- 134871797: vasodilator-stimulated phosphoprotein-like isoform X1 [K06274]
- vaspb (134880201): vasodilator-stimulated phosphoprotein isoform X1 [K06274]
- cdh5 (134858765): cadherin 5, type 2, VE-cadherin [K06533]
- 134871785: 14-3-3 protein epsilon [K06630]
- 134880297: 14-3-3 protein epsilon-like [K06630]
- 134868178: MOB kinase activator 1 [K06685]
- mob1a (134873544): MOB kinase activator 1 [K06685]
- adam10a (134863302): disintegrin and metalloproteinase domain-containing protein 10 [K06704; EC 3.4.24.81]
- si:ch1073-396h14.1 (134869801): disintegrin and metalloproteinase domain-containing protein 10 [K06704; EC 3.4.24.81]
- 134875897: LOW QUALITY PROTEIN: disintegrin and metalloproteinase domain-containing protein 10-like [K06704; EC 3.4.24.81]
- cdh2 (134866316): cadherin-2 [K06736]
- 134869998: cadherin-2-like [K06736]
- 134867645: cadherin 4, type 1, R-cadherin [K06797]
- cdh4 (134883227): cadherin 4, type 1, R-cadherin [K06797]
- cdh7a (134884070): cadherin 7, type 2 [K06799]
- cdh10a (134858117): cadherin 10, type 2, T2-cadherin [K06802]
- cdh11 (134859071): cadherin 11, type 2, OB-cadherin [K06803]
- 134858186: cadherin 20, type 2 [K06807]
- cdh13 (134877799): cadherin-13 [K06808]
- cdh15 (134863046): cadherin 15, M-cadherin [K06809]
- cdh16 (134863734): cadherin 16, KSP-cadherin [K06810]
- cdh17 (134862130): cadherin 17, LI cadherin [K06811]
- 134882174: cadherin 22 [K06812]
- cdh23 (134859021): cadherin 23 [K06813]
- ikbkb (134873220): inhibitor of nuclear factor kappa-B kinase subunit beta isoform X1 [K07209; EC 2.7.11.10]
- ikbkg (134870957): NF-kappa-B essential modulator isoform X1 [K07210]
- gja1b (134877168): gap junction alpha-1 protein [K07372]
- 134869103: LOW QUALITY PROTEIN: desmoglein-2.1-like [K07597]
- 134869734: desmoglein-2.1-like isoform X1 [K07597]
- dsc2l (134866095): desmocollin 2-like protein isoform X1 [K07601]
- 134860747: LOW QUALITY PROTEIN: keratin, type I cytoskeletal 18-like [K07604]
- 134865021: keratin, type I cytoskeletal 19-like [K07604]
- krt15 (134865023): LOW QUALITY PROTEIN: keratin, type I cytoskeletal 15 [K07604]
- krt94 (134865024): keratin 94 [K07604]
- krt98 (134865028): keratin 98 [K07604]
- 134865108: keratin, type I cytoskeletal 13-like [K07604]
- si:ch211-243g18.2 (134868028): keratin, type I cytoskeletal 18 [K07604]
- krt18a.1 (134870575): keratin, type I cytoskeletal 18 isoform X1 [K07604]
- 134870590: keratin, type I cytoskeletal 18-like [K07604]
- krt1-c5 (134873800): keratin, type 1, gene c5 isoform X1 [K07604]
- 134877861: keratin, type I cytoskeletal 13-like [K07604]
- 134877862: keratin, type I cytoskeletal 13-like isoform X1 [K07604]
- 134877863: keratin, type I cytoskeletal 13-like [K07604]
- 134877864: keratin, type I cytoskeletal 13-like [K07604]
- 134877869: keratin, type I cytoskeletal 13-like [K07604]
- 134877875: keratin, type I cytoskeletal 13-like [K07604]
- 134877988: LOW QUALITY PROTEIN: keratin, type I cytoskeletal 13-like [K07604]
- 134877989: keratin, type I cytoskeletal 13-like [K07604]
- 134882798: keratin, type I cytoskeletal 18-like [K07604]
- 134860751: keratin, type II cytoskeletal 8-like isoform X1 [K07605]
- krt8 (134862753): keratin, type II cytoskeletal 8 [K07605]
- 134867943: intermediate filament protein ON3-like isoform X1 [K07605]
- krt5 (134869942): keratin, type II cytoskeletal 5 isoform X1 [K07605]
- si:dkey-222f2.1 (134882168): intermediate filament protein ON3 [K07605]
- 134882795: keratin, type II cytoskeletal 8-like [K07605]
- 134882796: intermediate filament protein ON3-like [K07605]
- 134882807: LOW QUALITY PROTEIN: intermediate filament protein ON3-like [K07605]
- 134866505: vimentin A2-like [K07606]
- 134883003: vimentin-like [K07606]
- desmb (134860811): desmin b [K07610]
- 134867174: desmin-like isoform X1 [K07610]
- kras (134859177): GTPase KRas isoform X1 [K07827]
- zgc:55558 (134877937): GTPase KRas [K07827]
- rras2 (134863172): ras-related protein R-Ras2 [K07830]
- rras (134878175): ras-related protein R-Ras [K07830]
- mrasa (134867205): Ras-related protein M-Ras [K07831]
- rac2 (134862788): ras-related C3 botulinum toxin substrate 2 [K07860]
- rac3b (134870859): ras-related C3 botulinum toxin substrate 3b [K07861]
- lats2 (134867253): serine\/threonine-protein kinase LATS2 [K08791; EC 2.7.11.1]
- lats1 (134876977): serine\/threonine-protein kinase LATS1 [K08791; EC 2.7.11.1]
- csnk1a1 (134859584): casein kinase I isoform X1 [K08957; EC 2.7.11.1]
- tead1a (134859087): transcriptional enhancer factor TEF-1a [K09448]
- 134859772: transcriptional enhancer factor TEF-3-like isoform X1 [K09448]
- tead1b (134863074): transcriptional enhancer factor TEF-1 isoform X1 [K09448]
- tead3a (134866773): transcriptional enhancer factor TEF-5 isoform X1 [K09448]
- 134883463: LOW QUALITY PROTEIN: transcriptional enhancer factor TEF-5-like [K09448]
- jupa (134864621): junction plakoglobin a [K10056]
- 134878525: junction plakoglobin-like [K10056]
- myo1eb (134862714): myosin IEb isoform X1 [K10356]
- myo1ea (134863125): unconventional myosin-Ie isoform X1 [K10356]
- myo1b (134867091): unconventional myosin-Ib isoform X1 [K10356]
- myo1hb (134868658): unconventional myosin-Ih [K10356]
- myo1f (134869373): unconventional myosin-If [K10356]
- myo1d (134870734): unconventional myosin-Id [K10356]
- myo1ca (134871750): unconventional myosin-Ic isoform X1 [K10356]
- myo1ha (134873910): unconventional myosin-Ih [K10356]
- myo1g (134874959): unconventional myosin-Ig isoform X1 [K10356]
- 134879981: unconventional myosin-Ic-like isoform X1 [K10356]
- 134872185: LOW QUALITY PROTEIN: unconventional myosin-VIIa-like [K10359]
- myo7aa (134880100): LOW QUALITY PROTEIN: myosin VIIAa [K10359]
- fmn1 (134876780): formin isoform X1 [K10367]
- 134881477: formin-like isoform X1 [K10367]
- 134865925: desmoplakin-B-like isoform X1 [K10381]
- pkp1a (134867231): plakophilin-1 [K10387]
- pkp1b (134882757): plakophilin-1 isoform X1 [K10387]
- pkp2 (134879411): plakophilin 2 [K12642]
- erbin (134868204): erbin isoform X1 [K12796]
- 134870631: protein phosphatase 1 regulatory subunit 1B [K15494]
- ppp1r1b (134878393): protein phosphatase 1 regulatory subunit 1B [K15494]
- 134862071: 14-3-3 protein zeta-like [K16197]
- 134863522: 14-3-3 protein beta/alpha-1 [K16197]
- 134875118: 14-3-3-like protein [K16197]
- 134881235: 14-3-3 protein beta/alpha-B-like [K16197]
- ywhag1 (134872308): 14-3-3 protein gamma-1 [K16198]
- ywhag2 (134880246): LOW QUALITY PROTEIN: 14-3-3 protein gamma-B [K16198]
- 134859312: protocadherin alpha-C2-like isoform X1 [K16493]
- 134872752: protocadherin alpha-C2-like [K16493]
- 134859329: protocadherin beta-16-like [K16494]
- 134859854: protocadherin beta-16-like [K16494]
- 134859579: protocadherin delta 1 [K16498]
- pcdh20l (134859850): protocadherin delta 1 [K16498]
- pcdh11 (134860346): protocadherin delta 1 [K16498]
- pcdh20 (134862683): protocadherin delta 1 [K16498]
- 134863879: protocadherin delta 1 [K16498]
- pcdh7a (134863991): protocadherin delta 1 [K16498]
- pcdh1a (134872479): protocadherin delta 1 [K16498]
- pcdh7b (134876129): protocadherin delta 1 [K16498]
- pcdh19 (134859282): protocadherin 12/17/18, delta 2 [K16499, K28837]
- pcdh18b (134859348): protocadherin 12/17/18, delta 2 [K16499]
- pcdh10b (134859358): protocadherin 12/17/18, delta 2 [K16499]
- si:ch73-233f7.1 (134859515): protocadherin 12/17/18, delta 2 [K16499]
- pcdh12 (134860186): protocadherin 12/17/18, delta 2 [K16499]
- pcdh17 (134863422): protocadherin 12/17/18, delta 2 [K16499]
- pcdh10a (134864031): protocadherin 12/17/18, delta 2 [K16499]
- pcdh18a (134865319): protocadherin 12/17/18, delta 2 [K16499]
- 134866346: protocadherin 12/17/18, delta 2 [K16499]
- 134867463: protocadherin 12/17/18, delta 2 [K16499]
- pcdh8.2 (134867587): protocadherin 12/17/18, delta 2 [K16499]
- pcdh8.1 (134867670): protocadherin 12/17/18, delta 2 [K16499]
- 134872232: protocadherin 12/17/18, delta 2 [K16499]
- 134859160: protocadherin-15 [K16500]
- pcdh15b (134871405): protocadherin-15 [K16500]
- fat2 (134859660): LOW QUALITY PROTEIN: protocadherin Fat 2 [K16506]
- fat1a (134864612): LOW QUALITY PROTEIN: protocadherin Fat 1a [K16506]
- 134872205: protocadherin Fat 3 [K16506]
- fat3a (134880614): protocadherin Fat 3a [K16506]
- dchs2 (134864288): protocadherin-16/23 [K16507]
- dchs1b (134872145): protocadherin-16/23 [K16507]
- dchs1a (134879677): protocadherin-16/23 [K16507]
- fat4 (134860057): protocadherin Fat 4 [K16669]
- limd1a (134862017): LOW QUALITY PROTEIN: Wilms tumor protein 1-interacting protein [K16682]
- wtip (134863429): Wilms tumor protein 1-interacting protein homolog [K16682]
- ajuba (134872810): LOW QUALITY PROTEIN: LIM domain-containing protein ajuba [K16682]
- nf2b (134872681): NF2, moesin-ezrin-radixin like (MERLIN) tumor suppressor b [K16684]
- nf2a (134873935): LOW QUALITY PROTEIN: NF2, moesin-ezrin-radixin like (MERLIN) tumor suppressor a [K16684]
- wwc1 (134871944): protein KIBRA [K16685]
- sav1 (134881017): scaffold protein salvador [K16686]
- 134872070: transcriptional coactivator YAP1 [K16687]
- yap1 (134880242): transcriptional coactivator YAP1 [K16687]
- 134858457: actin-related protein 2-B [K17260]
- actr2a (134864866): actin-related protein 2-A [K17260]
- zgc:101810 (134871773): actin-related protein 2 [K17260]
- 134876738: rho-associated protein kinase 2-like isoform X1 [K17388; EC 2.7.11.39]
- rock2a (134881487): LOW QUALITY PROTEIN: rho-associated protein kinase 2 [K17388; EC 2.7.11.39]
- 134861033: actin-related protein 3 [K18584]
- 134867034: actin-related protein 3-like [K18584]
- actr3b (134884083): actin-related protein 3B isoform X1 [K18584]
- shoc2 (134864753): leucine-rich repeat protein SHOC2 [K19613]
- ankrd6b (134877359): ankyrin repeat domain-containing protein 6b isoform X1 [K21435]
- ankrd6a (134881783): ankyrin repeat domain-containing protein 6 isoform X1 [K21435]
- ush1c (134875492): harmonin [K21877]
- 134870762: Usher syndrome type-1G protein [K21878]
- ush1ga (134878322): Usher syndrome type-1G protein [K21878]
- tmc4 (134862056): transmembrane channel-like protein [K21988]
- 134863401: transmembrane channel-like protein [K21988]
- tmc8 (134864215): transmembrane channel-like protein [K21988]
- tmc6b (134864547): transmembrane channel-like protein [K21988]
- tmc5 (134865148): transmembrane channel-like protein [K21988]
- tmc2a (134868740): transmembrane channel-like protein [K21988]
- tmc1 (134873979): transmembrane channel-like protein [K21988]
- tmc2b (134874001): transmembrane channel-like protein [K21988]
- tmc6a (134878561): transmembrane channel-like protein [K21988]
- 134867703: cadherin 26 [K22658]
- cdh26.1 (134867716): cadherin 26 [K22658]
- 134882662: cadherin 26 [K22658]
- lima1a (134871956): LIM domain and actin-binding protein 1a [K23026]
- 134882409: LIM domain and actin-binding protein 1-like isoform X1 [K23026]
- evlb (134876979): Ena/VASP-like protein [K23487]
- evla (134881408): Ena/VASP-like protein [K23487]
- ctnnd2b (134866576): catenin delta-2 [K23491]
- ctnnd2a (134883715): catenin delta-2 [K23491]
- 134863652: calcium and integrin-binding protein 2 [K23837]
- cib2 (134876616): calcium and integrin-binding protein 2 [K23837]
- lhfpl4b (134862679): LHFPL tetraspan subfamily member protein [K23893]
- 134867308: LHFPL tetraspan subfamily member protein [K23893]
- lhfpl2a (134868885): LHFPL tetraspan subfamily member protein [K23893]
- lhfpl5b (134869690): LHFPL tetraspan subfamily member protein [K23893]
- 134873532: LHFPL tetraspan subfamily member protein [K23893]
- lhfpl3 (134879454): LHFPL tetraspan subfamily member protein [K23893]
- 134879684: LHFPL tetraspan subfamily member protein [K23893]
- 134879800: LHFPL tetraspan subfamily member protein [K23893]
- lhfpl5a (134882225): LHFPL tetraspan subfamily member protein [K23893]
- lhfpl4a (134882592): LHFPL tetraspan subfamily member protein [K23893]
- tmie (134866529): transmembrane inner ear expressed protein [K23907]
- pkp3b (134863417): plakophilin 3 [K28841]
- pkp3a (134877098): plakophilin 3 [K28841]
